MapMan bin: Protein biosynthesis > ribosome biogenesis > small ribosomal subunit (SSU) > SSU processome > pre-40S ribosomal subunit nuclear assembly > UtpB module > assembly factor (TOZ)
Species: Brassica oleracea
Database: MapMan bin assignment (PLAZA 5.0)
Identifier: 17.1.3.2.1.3.4
Parent bin: Protein biosynthesis > ribosome biogenesis > small ribosomal subunit (SSU) > SSU processome > pre-40S ribosomal subunit nuclear assembly > UtpB module

Genes assigned to this bin (2):
- BolC2t06772H
- BolC9t58865H
